# TGF-beta signaling pathway - Haliotis asinina (tropical abalone)
KEGG pathway hasi04350
Organism: Haliotis asinina (tropical abalone) (Eukaryotes > Animals > other Protostomes > Mollusks)
Projected from a reference pathway through KEGG orthologs, so not all of it need apply to this organism.
Only part of this genome's gene assignments is listed here.
Class: Environmental Information Processing > Signal transduction

Interactions and regulation (reference wiring, genes placed by orthology):
  137283183 [BMP2]/137294690 [BMP4] activates 137284864 [BMPR1B]/137298078 [ACVR1].
  137284864 [BMPR1B]/137298078 [ACVR1] activates 137274448 [SMAD1] by phosphorylation.
  137284864 [BMPR1B]/137298078 [ACVR1] binds 137297679 [BMPR2] and 137259362 [NEO1].
  137278641 [RGMA] binds 137284864 [BMPR1B]/137298078 [ACVR1].
  137274448 [SMAD1] activates 137259229 [SMAD4].
  137267523 [CHRD] inhibits 137283183 [BMP2]/137294690 [BMP4]/137277491 [BMP7].
  137283183 [BMP2]/137294690 [BMP4]/137277491 [BMP7] activates 137297679 [BMPR2].
  137255682 [BAMBI] inhibits 137284864 [BMPR1B]/137298078 [ACVR1].
  The complex of 137259229 [SMAD4] + 137274448 [SMAD1] induces expression of 137290320 [ID2].
  137254966 [ERK] inhibits 137274448 [SMAD1] and 137259887 [SMAD3].
  137259887 [SMAD3] activates 137259229 [SMAD4].
  137261705 [TMEM53] inhibits 137274448 [SMAD1].
  137295964 [LEMD3] inhibits 137274448 [SMAD1] and 137259887 [SMAD3].
  137255682 [BAMBI] inhibits 137297962 [TGFBR1].
  137297962 [TGFBR1] activates 137259887 [SMAD3] by phosphorylation.
  137260039 [SMAD6] inhibits 137259887 [SMAD3] and 137274448 [SMAD1].
  137260039 [SMAD6] binds 137283633 [SMURF].
  137283633 [SMURF] inhibits 137297962 [TGFBR1].
  137290629 [MADHIP] dissociates from 137259887 [SMAD3].
  The complex of 137259229 [SMAD4] + 137259887 [SMAD3] activates the complex of 137281442 [TFDP1] + 137258348 [E2F4_5] + 137257828 [RBL1].
  The complex of 137281442 [TFDP1] + 137258348 [E2F4_5] + 137257828 [RBL1] represses expression of 137290783 [MYC].
  The complex of 137260595 [SKP1] + 137297626 [CUL1] + 137274398 [RBX1] inhibits 137259887 [SMAD3].
  137268017 [SKI] binds the complex of 137291075 [HDAC1_2] + 137259264 [SIN3A].
  The complex of 137268017 [SKI] + 137291075 [HDAC1_2] + 137259264 [SIN3A] inhibits 137259229 [SMAD4].
  137291670 [TGIF1] inhibits 137259887 [SMAD3].
  137278601 [FST] inhibits 137256128 [INHBA]/137290829 [INHBE].
  137256128 [INHBA]/137290829 [INHBE] activates 137299203 [ACVR2B].
  137256128 [INHBA]/137290829 [INHBE] inhibits 137283242 [NODAL]/137284785 [NODAL].
  137283242 [NODAL]/137284785 [NODAL] activates 137299203 [ACVR2B].
  137255682 [BAMBI] inhibits 137298078 [ACVR1].
  137298078 [ACVR1] activates 137259887 [SMAD3] by phosphorylation.
  137296202 [RHOA]/137296686 [RHOA] activates 137291419 [ROCK1].
  137290712 [PPP2R1]/137284522 [PPP2C] activates 137293545 [RPS6KB] by dephosphorylation.
  The complex of 137259229 [SMAD4] + 137259887 [SMAD3] induces expression of 137284708 [PITX2].

Genes:
  137260595: S-phase kinase-associated protein 1 [K03094]
  137297626: cullin 1 [K03347]
  137290712: serine\/threonine-protein phosphatase 2A 65 kDa regulatory subunit A alpha isoform-like isoform X1 [K03456]
  137274398: E3 ubiquitin-protein ligase RBX1 [K03868; EC 2.3.2.32]
  137254966: mitogen-activated protein kinase 1/3 [K04371; EC 2.7.11.24]
  137290783: Myc proto-oncogene protein [K04377]
  137284522: serine\/threonine-protein phosphatase 2A catalytic subunit beta isoform [K04382; EC 3.1.3.16]
  137274264: E1A/CREB-binding protein [K04498; EC 2.3.1.48]
  137259229: mothers against decapentaplegic homolog 4 [K04501]
  137296202: ras-like GTP-binding protein RHO isoform X1 [K04513]
  137296686: transforming protein RhoA-like [K04513]
  137291419: Rho-associated protein kinase 1 [K04514; EC 2.7.11.39]
  137267523: chordin [K04657]
  137278601: follistatin [K04661]
  137294690: bone morphogenetic protein 4 [K04662]
  137283242: nodal homolog [K04666]
  137284785: nodal homolog [K04666]
  137256128: inhibin beta A chain-like [K04667]
  137297679: bone morphogenetic protein receptor type-2 [K04671; EC 2.7.11.30]
  137297962: TGF-beta receptor type-1 [K04674; EC 2.7.11.30]
  137298078: activin receptor type-1 [K04675; EC 2.7.11.30]
  137274448: mothers against decapentaplegic homolog 1 [K04676]
  137260039: mothers against decapentaplegic homolog 6 [K04677]
  137283633: E3 ubiquitin ligase SMURF1/2 [K04678; EC 2.3.2.26]
  137290629: zinc finger FYVE domain-containing protein 16-like isoform X1 [K04679]
  137257828: retinoblastoma-like protein 1 [K04681]
  137258348: transcription factor E2F4/5 [K04682]
  137281442: transcription factor Dp-1 [K04683]
  137284708: paired-like homeodomain transcription factor 2 [K04686]
  137293545: ribosomal protein S6 kinase beta [K04688; EC 2.7.11.1]
  137291075: histone deacetylase 1/2 [K06067; EC 3.5.1.98]
  137259362: neogenin-like [K06766]
  137255682: BMP and activin membrane-bound inhibitor [K10162]
  137259264: paired amphipathic helix protein Sin3a [K11644]
  137284864: bone morphogenetic protein receptor type-1B [K13578; EC 2.7.11.30]
  137299203: activin receptor type-2B [K13596; EC 2.7.11.30]
  137277491: bone morphogenetic protein 7 [K16621]
  137290320: DNA-binding protein inhibitor ID2 [K17693]
  137291670: homeobox protein TGIF1 [K19383]
  137295964: inner nuclear membrane protein Man1 [K19410]
  137283183: bone morphogenetic protein 2 [K21283]
  137290829: inhibin beta E chain [K22689]
  137278641: repulsive guidance molecule A [K23096]
  137278244: thrombospondin type-1 domain-containing protein 4 [K23377]
  137259887: mothers against decapentaplegic homolog 3 [K23605]
  137268017: Ski oncogene [K26503]
  137261705: transmembrane protein 53-like [K28359]
